L-tryptophan biosynthesis in Pseudomonas jessenii

Class: Amino-acid biosynthesis. Proteins placed by automatic annotation (unreviewed entries).

Sub-pathway: L-tryptophan from chorismate
Step 1 of 5: anthranilate synthase (EC 4.1.3.27). Genes: trpE (SAMN04490187_0371, A0A231GAP0), trpE (FHG55_26880, A0A5C4KQA9)
  chorismate + L-glutamine = anthranilate + pyruvate + L-glutamate + H(+) [RHEA:21732]
Step 2 of 5: anthranilate phosphoribosyltransferase (EC 2.4.2.18). Genes: trpD (SAMN04490187_0368, A0A231GB16), trpD (FHG55_26860, A0A5C4KSH0)
  N-(5-phospho-beta-D-ribosyl)anthranilate + diphosphate = 5-phospho-alpha-D-ribose 1-diphosphate + anthranilate [RHEA:11768]
Step 3 of 5: phosphoribosylanthranilate isomerase (EC 5.3.1.24). Genes: trpF (SAMN04490187_2971, A0A231GP16), trpF (FHG55_24505, A0A5C4KRS8)
  N-(5-phospho-beta-D-ribosyl)anthranilate = 1-(2-carboxyphenylamino)-1-deoxy-D-ribulose 5-phosphate [RHEA:21540]
Step 4 of 5: indole-3-glycerol-phosphate synthase (EC 4.1.1.48). Genes: trpC (SAMN04490187_0367, A0A231GAK9), trpC (FHG55_26855, A0A5C4KRM8)
  1-(2-carboxyphenylamino)-1-deoxy-D-ribulose 5-phosphate + H(+) = (1S,2R)-1-C-(indol-3-yl)glycerol 3-phosphate + CO2 + H2O [RHEA:23476]
Step 5 of 5: tryptophan synthase (EC 4.2.1.20). Genes: trpA (SAMN04490187_1032, A0A231GCD1), trpB (SAMN04490187_1031, A0A231GCE9), trpA (FHG55_17220, A0A5C4KUC7), trpB (FHG55_17225, A0A5C4KV99)
  (1S,2R)-1-C-(indol-3-yl)glycerol 3-phosphate + L-serine = D-glyceraldehyde 3-phosphate + L-tryptophan + H2O [RHEA:10532]
